A KEGG organism pathway
Organism: Pseudomonas versuta (Prokaryotes > Bacteria > other Gammaproteobacteria > Pseudomonas)
Projected from a reference pathway through KEGG orthologs, so not all of it need apply to this organism.

Reactions
* Homogentisate => 4-Maleylacetoacetate. Homogentisate + Oxygen <=> 4-Maleylacetoacetate (R02519, EC 1.13.11.5). Catalysed by homogentisate 1,2-dioxygenase: AOC04_15910.
* 4-Maleylacetoacetate <=> 4-Fumarylacetoacetate (R03181, EC 5.2.1.2). Catalysed by maleylacetoacetate isomerase: AOC04_15900.
* 4-Fumarylacetoacetate => Fumarate + Acetoacetate. Acetoacetate + Fumarate <=> 4-Fumarylacetoacetate + H2O (R01364, EC 3.7.1.2). Catalysed by fumarylacetoacetase: AOC04_15905.
* Acrylic acid => Propenoyl-CoA. Acetyl-CoA + Acrylic acid <=> Acetate + Propenoyl-CoA (R05509, EC 2.8.3.12). Catalysed by glutaconate CoA-transferase, subunit B: AOC04_08030.
* Acrylamide => Acrylic acid. Acrylic acid + Ammonia <=> Acrylamide + H2O (R05551, EC 3.5.1.4). Catalysed by amidase: AOC04_07855, AOC04_10795, AOC04_11325.
* 2-Phenylacetamide => Phenylacetic acid. 2-Phenylacetamide + H2O <=> Phenylacetic acid + Ammonia (R02540, EC 3.5.1.4). Catalysed by amidase: AOC04_07855, AOC04_10795, AOC04_11325.

This pathway is Styrene degradation - Pseudomonas versuta.
KEGG pathway ppsy00643
Class: Metabolism > Xenobiotics biodegradation and metabolism
